Glycerophospholipid metabolism in Desulfurispira natronophila

Class: Membrane lipid metabolism. Proteins placed by automatic annotation (unreviewed entries).

Member: glycerol-3-phosphate dehydrogenase [NAD(P)(+)] (EC 1.1.1.94); glycerol-3-phosphate dehydrogenase (NAD(+)) (EC 1.1.1.8). Genes: gpsA (HNR37_000410, A0A7W8DG84)
  sn-glycerol 3-phosphate + NAD(+) = dihydroxyacetone phosphate + NADH + H(+) [RHEA:11092]
  sn-glycerol 3-phosphate + NADP(+) = dihydroxyacetone phosphate + NADPH + H(+) [RHEA:11096]
